Cell cycle organisation > DNA replication > telomere replication > telomerase ribonucleoprotein complex > reverse transcriptase protein component TERT
Solanum lycopersicum, MapMan bin assignment (PLAZA 5.0)

Identifier: 13.2.5.1.1
Parent bin: Cell cycle organisation > DNA replication > telomere replication > telomerase ribonucleoprotein complex

Genes assigned to this bin (1):
- LOC101244526 (telomerase reverse transcriptase)
